Folate biosynthesis - Pichia kudriavzevii
KEGG pathway pkz00790
Organism: Pichia kudriavzevii (Eukaryotes > Fungi > Ascomycetes > Pichiomycetes)
Derived from the reference map by orthology, which does not show that the pathway is active here.
Class: Metabolism > Metabolism of cofactors and vitamins

## Tetrahydrofolate biosynthesis, GTP => THF (module M00126, partly present)
(1) GTP => Formamidopyrimidine nucleoside triphosphate. GTP + H2O <=> Formamidopyrimidine nucleoside triphosphate (R00428, EC 3.5.4.16). Catalysed by GTP cyclohydrolase IA: C5L36_0A11430.
(2) Formamidopyrimidine nucleoside triphosphate => 2,5-Diaminopyrimidine nucleoside triphosphate. Formamidopyrimidine nucleoside triphosphate + H2O <=> 2,5-Diaminopyrimidine nucleoside triphosphate + Formate (R05046, EC 3.5.4.16). Catalysed by GTP cyclohydrolase IA: C5L36_0A11430.
(3) 2,5-Diaminopyrimidine nucleoside triphosphate <=> 2,5-Diamino-6-(5'-triphosphoryl-3',4'-trihydroxy-2'-oxopentyl)-amino-4-oxopyrimidine (R05048, EC 3.5.4.16). Catalysed by GTP cyclohydrolase IA: C5L36_0A11430.
(4) 2,5-Diamino-6-(5'-triphosphoryl-3',4'-trihydroxy-2'-oxopentyl)-amino-4-oxopyrimidine => 7,8-Dihydroneopterin 3'-triphosphate. 7,8-Dihydroneopterin 3'-triphosphate + H2O <=> 2,5-Diamino-6-(5'-triphosphoryl-3',4'-trihydroxy-2'-oxopentyl)-amino-4-oxopyrimidine (R04639, EC 3.5.4.16). Catalysed by GTP cyclohydrolase IA: C5L36_0A11430.
(5) 7,8-Dihydroneopterin 3'-triphosphate => Dihydroneopterin phosphate. Reaction R04638. No gene is listed for this step.
(6) Dihydroneopterin phosphate => 7,8-Dihydroneopterin. Reaction R04621. No gene is listed for this step.
  Alternative to steps 5-6: 7,8-Dihydroneopterin 3'-triphosphate => 7,8-Dihydroneopterin. 7,8-Dihydroneopterin 3'-triphosphate + 3 H2O <=> 7,8-Dihydroneopterin + 3 Orthophosphate (R04620, EC 3.1.3.1). Catalysed by alkaline phosphatase: C5L36_0A07510.
(7) 7,8-Dihydroneopterin => 6-(Hydroxymethyl)-7,8-dihydropterin. 7,8-Dihydroneopterin <=> Glycolaldehyde + 6-(Hydroxymethyl)-7,8-dihydropterin (R03504, EC 4.1.2.25). Catalysed by dihydroneopterin aldolase / 2-amino-4-hydroxy-6-hydroxymethyldihydropteridine diphosphokinase / dihydropteroate synthase: C5L36_0B03380.
(8) 6-(Hydroxymethyl)-7,8-dihydropterin => 6-Hydroxymethyl-7,8-dihydropterin diphosphate. ATP + 6-(Hydroxymethyl)-7,8-dihydropterin <=> AMP + 6-Hydroxymethyl-7,8-dihydropterin diphosphate (R03503, EC 2.7.6.3). Catalysed by dihydroneopterin aldolase / 2-amino-4-hydroxy-6-hydroxymethyldihydropteridine diphosphokinase / dihydropteroate synthase: C5L36_0B03380.
(9) From the product of step 7: 6-(Hydroxymethyl)-7,8-dihydropterin => Dihydropteroate. 6-(Hydroxymethyl)-7,8-dihydropterin + 4-Aminobenzoate <=> Dihydropteroate + H2O (R03066, EC 2.5.1.15). Catalysed by dihydroneopterin aldolase / 2-amino-4-hydroxy-6-hydroxymethyldihydropteridine diphosphokinase / dihydropteroate synthase: C5L36_0B03380.
(10) From the product of step 8: 6-Hydroxymethyl-7,8-dihydropterin diphosphate => Dihydropteroate. 6-Hydroxymethyl-7,8-dihydropterin diphosphate + 4-Aminobenzoate <=> Diphosphate + Dihydropteroate (R03067, EC 2.5.1.15). Catalysed by dihydroneopterin aldolase / 2-amino-4-hydroxy-6-hydroxymethyldihydropteridine diphosphokinase / dihydropteroate synthase: C5L36_0B03380.
(11) Dihydropteroate => Dihydrofolate. ATP + Dihydropteroate + L-Glutamate <=> ADP + Orthophosphate + Dihydrofolate (R02237, EC 6.3.2.12, 6.3.2.17). Catalysed by folylpolyglutamate synthase: C5L36_0A10770; dihydrofolate synthase: C5L36_0C02990.
(12) Dihydrofolate <=> Tetrahydrofolate. Tetrahydrofolate + NAD+ <=> Dihydrofolate + NADH + H+ (R00936, EC 1.5.1.3). Catalysed by dihydrofolate reductase: C5L36_0D04100. Alternatively: Tetrahydrofolate + NADP+ <=> Dihydrofolate + NADPH + H+ (R00939, EC 1.5.1.3). Catalysed by dihydrofolate reductase: C5L36_0D04100.

## Further reactions
  GTP => 2,5-Diamino-6-(5-phospho-D-ribosylamino)pyrimidin-4(3H)-one. GTP + 4 H2O <=> Formate + 2,5-Diamino-6-(5-phospho-D-ribosylamino)pyrimidin-4(3H)-one + 2 Orthophosphate (R00425, EC 3.5.4.25). Catalysed by GTP cyclohydrolase II: C5L36_0C02420.
  Dihydrofolate <=> Folate. Dihydrofolate + NAD+ <=> Folate + NADH + H+ (R02235, EC 1.5.1.3). Catalysed by dihydrofolate reductase: C5L36_0D04100.
  Folate => Tetrahydrofolate. Tetrahydrofolate + 2 NAD+ <=> Folate + 2 NADH + 2 H+ (R00937, EC 1.5.1.3). Catalysed by dihydrofolate reductase: C5L36_0D04100.
  Tetrahydrofolate <=> THF-L-glutamate. ATP + Tetrahydrofolate + L-Glutamate <=> ADP + Orthophosphate + THF-L-glutamate (R00942, EC 6.3.2.17). Catalysed by folylpolyglutamate synthase: C5L36_0A10770.
  Folate => Tetrahydrofolate. Tetrahydrofolate + 2 NADP+ <=> Folate + 2 NADPH + 2 H+ (R00940, EC 1.5.1.3). Catalysed by dihydrofolate reductase: C5L36_0D04100.
  Dihydrofolate <=> Folate. Dihydrofolate + NADP+ <=> Folate + NADPH + H+ (R02236, EC 1.5.1.3). Catalysed by dihydrofolate reductase: C5L36_0D04100.
  4a-Hydroxytetrahydrobiopterin => Dihydrobiopterin. 4a-Hydroxytetrahydrobiopterin <=> Dihydrobiopterin + H2O (R04734, EC 4.2.1.96). Catalysed by 4a-hydroxytetrahydrobiopterin dehydratase: C5L36_0D05130.
  7,8-Dihydrobiopterin => Tetrahydrobiopterin. Tetrahydrobiopterin + NADP+ <=> 7,8-Dihydrobiopterin + NADPH + H+ (R11765, EC 1.5.1.3). Catalysed by dihydrofolate reductase: C5L36_0D04100.
  Chorismate => 4-Amino-4-deoxychorismate. Chorismate + L-Glutamine <=> 4-Amino-4-deoxychorismate + L-Glutamate (R01716, EC 2.6.1.85). Catalysed by para-aminobenzoate synthetase: C5L36_0A00340.
  4-Amino-4-deoxychorismate => 4-Aminobenzoate. 4-Amino-4-deoxychorismate <=> 4-Aminobenzoate + Pyruvate (R05553, EC 4.1.3.38). Catalysed by 4-amino-4-deoxychorismate lyase: C5L36_0B06360, C5L36_0A01960.
  THF-polyglutamate <=> THF-polyglutamate. ATP + THF-polyglutamate(n) + L-Glutamate <=> ADP + Orthophosphate + THF-polyglutamate(n+1) (R04241, EC 6.3.2.17). Catalysed by folylpolyglutamate synthase: C5L36_0A10770.
